RNA biosynthesis > RNA polymerase III-dependent transcription > TFIIIf transcription factor heterodimer > large subunit
Petunia axillaris, MapMan bin assignment (PLAZA 5.0)

Identifier: 15.4.6.2
Parent bin: RNA biosynthesis > RNA polymerase III-dependent transcription > TFIIIf transcription factor heterodimer

Genes assigned to this bin (2):
- Peaxi162Scf00724g00710
- Peaxi162Scf00167g00728
